A KEGG organism pathway
Organism: Vidua macroura (Pin-tailed whydah) (Eukaryotes > Animals > Birds > Passeriformes)
Derived from the reference map by orthology, which does not show that the pathway is active here.
Only part of this genome's gene assignments is listed here.

## Genes
* SPTLC3 (128805760): serine palmitoyltransferase [K00654; EC 2.3.1.50]
* SPTLC2 (128808801): serine palmitoyltransferase [K00654; EC 2.3.1.50]
* SPTLC1 (128822076): serine palmitoyltransferase [K00654; EC 2.3.1.50]
* FURIN (128813575): furin [K01349; EC 3.4.21.75]
* CAPN11 (128805193): calpain-1 [K01367; EC 3.4.22.52]
* CAPN1 (128821044): calpain-1 [K01367; EC 3.4.22.52]
* HAL (128808038): histidine ammonia-lyase [K01745; EC 4.3.1.3]
* PPP2R1A (128802838): serine/threonine-protein phosphatase 2A regulatory subunit A [K03456]
* PPP2R2C (128806365): serine/threonine-protein phosphatase 2A regulatory subunit B [K04354]
* PPP2R2D (128810774): serine/threonine-protein phosphatase 2A regulatory subunit B [K04354]
* PPP2R2B (128814826): serine/threonine-protein phosphatase 2A regulatory subunit B [K04354]
* PPP2R2A (128820106): serine/threonine-protein phosphatase 2A regulatory subunit B [K04354]
* PPP2CB (128806240): serine/threonine-protein phosphatase 2A catalytic subunit [K04382; EC 3.1.3.16]
* PPP2CA (128814776): serine/threonine-protein phosphatase 2A catalytic subunit [K04382; EC 3.1.3.16]
* KDSR (128813606): 3-dehydrosphinganine reductase [K04708; EC 1.1.1.102]
* 128815763: transglutaminase 3 [K05620; EC 2.3.2.13]
* CLDN10 (128803620): claudin [K06087]
* CLDN14 (128804067): claudin [K06087]
* 128804334: claudin [K06087]
* CLDN34 (128804407): claudin [K06087]
* CLDN20 (128804721): claudin [K06087]
* CLDN23 (128806512): claudin [K06087]
* 128806583: claudin [K06087]
* 128811988: claudin [K06087]
* CLDN16 (128812180): claudin [K06087]
* CLDN18 (128812267): claudin [K06087]
* CLDN1 (128812368): claudin [K06087]
* CLDN11 (128812455): claudin [K06087]
* CLDN12 (128814182): claudin [K06087]
* CLDN2 (128814343): claudin [K06087]
* CLDN5 (128816530): claudin [K06087]
* 128817440: claudin [K06087]
* CLDN3 (128817441): claudin [K06087]
* 128817443: claudin [K06087]
* CLDN25 (128817953): claudin [K06087]
* CLDN19 (128818369): claudin [K06087]
* OCLN (128819322): occludin [K06088]
* COL4A4 (128812055): collagen type IV alpha [K06237]
* COL4A3 (128812094): collagen type IV alpha [K06237]
* COL4A5 (128814394): collagen type IV alpha [K06237]
* COL4A6 (128814604): collagen type IV alpha [K06237]
* COL4A2 (128822582): collagen type IV alpha [K06237]
* COL4A1 (128822589): collagen type IV alpha [K06237]
* LAMA3 (128811673): laminin, alpha 3/5 [K06240]
* LAMA5 (128816074): laminin, alpha 3/5 [K06240]
* LAMB3 (128818660): laminin, beta 3 [K06244]
* LAMC2 (128811224): laminin, gamma 2 [K06246]
* ITGA6 (128810015): integrin alpha 6 [K06485]
* ITGB4 (128816951): integrin beta 4 [K06525]
* ST14 (128818087): suppressor of tumorigenicity protein 14 [K08670; EC 3.4.21.109]
* SLC27A4 (128817696): solute carrier family 27 (fatty acid transporter), member 1/4 [K08745; EC 6.2.1.-]
* JUP (128819888): junction plakoglobin [K10056]
* ELOVL4 (128805492): elongation of very long chain fatty acids protein 4 [K10249; EC 2.3.1.199]
* 128808112: elongation of very long chain fatty acids protein 4 [K10249; EC 2.3.1.199]
* DSP (128812260): desmoplakin [K10381]
* EVPL (128816953): envoplakin [K10383]
* PPL (128815195): periplakin [K10386]
* PLEC (128807919): plectin [K10388]
* PPP2R3B (128803342): serine/threonine-protein phosphatase 2A regulatory subunit B'' [K11583]
* PPP2R3C (128809574): serine/threonine-protein phosphatase 2A regulatory subunit B'' [K11583]
* PPP2R3A (128812058): serine/threonine-protein phosphatase 2A regulatory subunit B'' [K11583]
* PPP2R5D (128804851): serine/threonine-protein phosphatase 2A regulatory subunit B' [K11584]
* PPP2R5A (128805835): serine/threonine-protein phosphatase 2A regulatory subunit B' [K11584]
* PPP2R5C (128808549): serine/threonine-protein phosphatase 2A regulatory subunit B' [K11584]
* PPP2R5E (128808555): serine/threonine-protein phosphatase 2A regulatory subunit B' [K11584]
* ABHD5 (128813306): abhydrolase domain-containing protein 5 [K13699; EC 2.3.1.51]
* GBA2 (128821524): non-lysosomal glucosylceramidase [K17108; EC 3.2.1.45]
* S100A10 (128820443): protein S100-A10 [K17274]
* CERS3 (128813149): very-long-chain ceramide synthase / ultra-long-chain ceramide synthase [K24622; EC 2.3.1.297, 2.3.1.298]
* KAZN (128818284): kazrin [K28344]
* PKP3 (128809383): plakophilin 3 [K28841]

This pathway is Cornified envelope formation - Vidua macroura (Pin-tailed whydah).
KEGG pathway vmc04382
Class: Organismal Systems > Development and regeneration
